Loigolactobacillus backii TMW 1.1992

Carbohydrate-active enzymes of this genome, by CAZy family (locus or protein name [GenBank protein]).
Taxonomy ID: 375175
Lineage: cellular organisms; Bacteria; Bacillati; Bacillota; Bacilli; Lactobacillales; Lactobacillaceae; Loigolactobacillus
Glycoside Hydrolases (GH) in 13 proteins; GlycosylTransferases (GT) in 34 proteins; Carbohydrate Esterases (CE) in 1 proteins; Carbohydrate-Binding Modules (CBM) in 7 proteins

GH1
  AYR55_11125 [ANK68192.1]
GH25
  AYR55_06955 [ANK67454.1]
  AYR55_01595 [ANK66510.1]
GH25+CBM50+CBM50
  AYR55_03965 [ANK66932.1]
GH25+CBM50+CBM50+CBM50
  AYR55_02190 [ANK66607.1]
GH31
  AYR55_09645 [ANK68398.1]
GH65
  AYR55_10485 [ANK68078.1]
  AYR55_10490 [ANK68079.1]
GH70
  AYR55_12710 [ANK68614.1]
GH73
  AYR55_01505 [ANK66493.1]
  AYR55_04205 [ANK66977.1]
GH73+CBM50+CBM50+CBM50+CBM50+CBM50
  AYR55_09660 [ANK68399.1]
GH170
  AYR55_10535 [ANK68087.1]
GT2
  AYR55_01630 [ANK66516.1]
  AYR55_01315 [ANK66458.1]
  AYR55_07000 [ANK67463.1]
  AYR55_10415 [ANK68066.1]
  AYR55_12120 [ANK68501.1]
  AYR55_01325 [ANK68312.1]
  AYR55_00965 [ANK66400.1]
  AYR55_00960 [ANK66399.1]
  AYR55_00895 [ANK66387.1]
  AYR55_06995 [ANK67462.1]
  AYR55_09730 [ANK67942.1]
  AYR55_07065 [ANK67475.1]
  AYR55_01310 [ANK66457.1]
GT4
  AYR55_09155 [ANK67840.1]
  AYR55_07050 [ANK67472.1]
  AYR55_07045 [ANK67471.1]
  AYR55_09150 [ANK67839.1]
  AYR55_01720 [ANK66533.1]
  AYR55_10920 [ANK68153.1]
  AYR55_01725 [ANK66534.1]
  AYR55_00990 [ANK66405.1]
  AYR55_00995 [ANK66406.1]
GT8
  AYR55_00545 [ANK66321.1]
  AYR55_00550 [ANK66322.1]
  AYR55_09795 [ANK67954.1]
  AYR55_09650 [ANK67929.1]
GT28
  AYR55_03310 [ANK66814.1]
GT51
  AYR55_06195 [ANK67336.1]
  AYR55_04785 [ANK67088.1]
  AYR55_06570 [ANK67381.1]
GT111
  AYR55_07075 [ANK67477.1]
GT119
  AYR55_03475 [ANK66845.1]
  AYR55_03000 [ANK66756.1]
GT125
  AYR55_01320 [ANK66459.1]
CE9
  AYR55_01275 [ANK66450.1]
CBM50
  AYR55_11625 [ANK68427.1]
  AYR55_04530 [ANK67039.1]
  AYR55_08995 [ANK67809.1]
  AYR55_08855 [ANK67785.1]